A KEGG organism pathway
Organism: Ancylobacter sp. TS-1 (Prokaryotes > Bacteria > Alphaproteobacteria > Ancylobacter)
Projected from a reference pathway through KEGG orthologs, so not all of it need apply to this organism.

[Reaction sequence 1]
1) UDP-glucose => UDP-glucuronate. UDP-glucose + H2O + 2 NAD+ <=> UDP-glucuronate + 2 NADH + 2 H+ (R00286, EC 1.1.1.22). Catalysed by UDPglucose 6-dehydrogenase: GBB76_10760.
2) UDP-glucuronate <=> UDP-D-galacturonate (R01385, EC 5.1.3.6). Catalysed by UDP-glucuronate 4-epimerase: GBB76_10010.

[Further reactions]
L-Gulonate <=> L-Gulono-1,4-lactone. L-Gulono-1,4-lactone + H2O <=> L-Gulonate (R02933, EC 3.1.1.17). Catalysed by gluconolactonase: GBB76_15925.
D-Glucuronolactone <=> D-Glucarate. D-Glucuronolactone + NAD+ + 2 H2O <=> D-Glucarate + NADH + H+ (R02957, EC 1.2.1.3). Catalysed by aldehyde dehydrogenase (NAD+): GBB76_12580, GBB76_10230.
2,5-Dioxopentanoate <=> 2-Oxoglutarate. 2,5-Dioxopentanoate + NADP+ + H2O <=> 2-Oxoglutarate + NADPH + H+ (R00264, EC 1.2.1.3). Catalysed by aldehyde dehydrogenase (NAD+): GBB76_12580, GBB76_10230.

This pathway is Ascorbate and aldarate metabolism - Ancylobacter sp. TS-1.
KEGG pathway anc00053
Class: Metabolism > Carbohydrate metabolism

[Modules complete in this genome]
UDP-GlcA/GalA biosynthesis, UDP-Glc => UDP-GlcA => UDP-GalA (M00999)
